Menaquinone biosynthesis in Cyclobacterium marinum DSM 745

Class: Quinol/quinone metabolism. Proteins placed by automatic annotation (unreviewed entries).

Sub-pathway: menaquinol from 1,4-dihydroxy-2-naphthoate
Step 1 of 2: 1,4-dihydroxy-2-naphthoate polyprenyltransferase (EC 2.5.1.74). Genes: menA (Cycma_4624, G0J314)
  an all-trans-polyprenyl diphosphate + 1,4-dihydroxy-2-naphthoate + H(+) = a 2-demethylmenaquinol + CO2 + diphosphate [RHEA:26478]
Step 2 of 2: demethylmenaquinone methyltransferase (EC 2.1.1.163). Genes: menG (Cycma_1822, G0IX26)
  a 2-demethylmenaquinol + S-adenosyl-L-methionine = a menaquinol + S-adenosyl-L-homocysteine + H(+) [RHEA:42640]

Not placed at a step:
Member: 2-succinyl-5-enolpyruvyl-6-hydroxy-3-cyclohexene-1-carboxylic-acid synthase (EC 2.2.1.9). Genes: menD (Cycma_3170, G0J707)
  isochorismate + 2-oxoglutarate + H(+) = 5-enolpyruvoyl-6-hydroxy-2-succinyl-cyclohex-3-ene-1-carboxylate + CO2 [RHEA:25593]
Member: 1,4-dihydroxy-2-naphthoyl-CoA synthase (EC 4.1.3.36). Genes: menB (Cycma_4988, G0J803)
  2-succinylbenzoyl-CoA + H(+) = 1,4-dihydroxy-2-naphthoyl-CoA + H2O [RHEA:26562]
